Pathway: Bacterial secretion system - Actinoalloteichus hymeniacidonis
KEGG pathway ahm03070
Organism: Actinoalloteichus hymeniacidonis (Prokaryotes > Bacteria > Actinomycetota > Actinoalloteichus)
Projected from a reference pathway through KEGG orthologs, so not all of it need apply to this organism.
Class: Environmental Information Processing > Membrane transport

## Genes
  TL08_11935: protein-export membrane protein, SecD/SecF family [K12257]
  TL08_02875: preprotein translocase, SecE subunit [K03073]
  TL08_11640: protein translocase, SecG subunit [K03075]
  TL08_03090: protein translocase subunit secY/sec61 alpha [K03076]
  TL08_10525: preprotein translocase, YajC subunit [K03210]
  TL08_27140: preprotein translocase subunit [K03217]
  TL08_15610: accessory Sec system translocase SecA2, Actinobacterial type [K03070; EC 7.4.2.8]
  TL08_23260: preprotein translocase, SecA subunit [K03070; EC 7.4.2.8]
  TL08_22285: signal recognition particle-docking protein FtsY [K03110]
  TL08_08740: signal recognition particle subunit FFH/SRP54 (srp54) [K03106; EC 3.6.5.4]
  TL08_07180: Sec-independent protein secretion pathway component [K03116]
  TL08_12105: Sec-independent protein secretion pathway component [K03116]
  TL08_04660: twin arginine-targeting protein translocase TatB [K03117]
  TL08_07185: twin arginine targeting protein translocase subunit TatC [K03118]
